Lysine metabolism in Methylophaga nitratireducenticrescens JAM1
Subsystem of EMBL GEMs Methylophaga nitratireducenticrescens JAM1, a genome-scale metabolic model of Methylophaga nitratireducenticrescens JAM1. It holds 6 reactions and 5 genes.
The model file names no subsystems; reactions are grouped by the subsystem or pathway that their identifiers have in BiGG, VMH, KEGG or MetaCyc, so a group may be only a fragment of its pathway.

1. Lysine oxygenase, EC 1.13.12.2
   L-Lysine + O2 -> CO2 + H+ + H2O + 5-Aminopentanamide  (cytosol)

2. APENTAMAH, EC 3.5.1.30
   H2O + 5-Aminopentanamide -> 5-Aminopentanoate + Ammonia  (cytosol)
   Genes: WP_014706803.1

3. 5-aminopentanoate:2-oxoglutarate aminotransferase, EC 2.6.1.48
   2-Oxoglutarate + 5-Aminopentanoate <-> L-Glutamate + 5-Oxopentanoate  (cytosol)

4. Glutarate-semialdehyde:NAD+ oxidoreductase, EC 1.2.1.20
   H2O + NAD+ + 5-Oxopentanoate -> 2 H+ + NADH + Glutarate  (cytosol)
   Genes: WP_014705644.1 or WP_014706401.1 or WP_014706925.1

5. Glutaryl-CoA synthetase, EC 6.2.1.6
   ATP + CoA + Glutarate -> ADP + Phosphate + Glutaryl-CoA  (cytosol)
   Genes: WP_014706555.1

6. Glutaryl-CoA dehydrogenase (citosol), EC 1.3.99.7
   FAD + H+ + Glutaryl-CoA -> Crotonoyl-CoA + CO2 + FADH2  (cytosol)

Genes: WP_014706803.1, WP_014706555.1, WP_014705644.1, WP_014706401.1, WP_014706925.1